Cytoskeleton organisation > nuclear dynamics > nuclear envelope to cytoskeleton bridging
Secale cereale, MapMan bin assignment (PLAZA 5.0)

Identifier: 20.4.1
Parent bin: Cytoskeleton organisation > nuclear dynamics
Child terms with annotated genes: Cytoskeleton organisation > nuclear dynamics > nuclear envelope to cytoskeleton bridging > actin cytoskeleton connecting factor (SINE) (3)

Cytoskeleton organisation > nuclear dynamics > nuclear envelope to cytoskeleton bridging > actin cytoskeleton connecting factor (SINE) (3):
GWHGASIY029062 GWHGASIY031363 GWHGASIY024186
